AGORA2 Enterococcus flavescens ERR2221217: Folate metabolism
Organism: Enterococcus flavescens ERR2221217
10 reactions and 7 genes.

- chorismate + L-glutamine => 4-amino-4-deoxychorismate + L-glutamate in the cytosol. 4-amino-4-deoxychorismate synthase (EC 2.6.1.85), encoded by ERR2221217.contigs.RAST.CDS.2754. MetaNetX MNXR30623.
- ATP + Dihydropteroate + L-glutamate => ADP + 7,8-Dihydrofolate + H+ + phosphate in the cytosol. dihydrofolate synthase (EC 6.3.2.12), encoded by ERR2221217.contigs.RAST.CDS.3000 and ERR2221217.contigs.RAST.CDS.3000. MetaNetX MNXR32670.
- 7,8-Dihydrofolate + NADP+ <=> Folate + NADPH in the cytosol. dihydrofolate reductase (EC 1.5.1.3), encoded by ERR2221217.contigs.RAST.CDS.2130 or ERR2221217.contigs.RAST.CDS.1100. MetaNetX MNXR2269.
- 7,8-Dihydrofolate + H+ + NADPH <=> NADP+ + 5,6,7,8-Tetrahydrofolate in the cytosol. Dihydrofolate Reductase (EC 1.5.1.3), encoded by ERR2221217.contigs.RAST.CDS.2130 or ERR2221217.contigs.RAST.CDS.1100. Rhea 15012; KEGG R00939; MetaNetX MNXR97401.
- ATP + L-glutamate + 5,6,7,8-Tetrahydrofolate => ADP + H+ + phosphate + Tetrahydrofolyl-[Glu](2) in the cytosol. TetrahydrofolateL-glutamate gamma-ligase (ADP-forming) (EC 6.3.2.17), encoded by ERR2221217.contigs.RAST.CDS.3000 and ERR2221217.contigs.RAST.CDS.3000. MetaNetX MNXR82872.
- ATP + Formate + 5,6,7,8-Tetrahydrofolate => 10-Formyltetrahydrofolate + ADP + phosphate in the cytosol. Formate-Tetrahydrofolate Ligase (EC 6.3.2.17), encoded by ERR2221217.contigs.RAST.CDS.1931. MetaNetX MNXR2319.
- 10-Formyltetrahydrofolate + ATP + 4 L-glutamate => 10-formyltetrahydrofolate-[Glu](5) + ADP + 3 H2O + H+ + phosphate in the cytosol. Folylpolyglutamate Synthetase (10Fthf) (EC 6.3.2.17), encoded by ERR2221217.contigs.RAST.CDS.3000 and ERR2221217.contigs.RAST.CDS.3000. MetaNetX MNXR81305.
- H2O + 5,10-Methenyltetrahydrofolate <=> 10-Formyltetrahydrofolate + H+ in the cytosol. Methenyltetrahydrofolate Cyclohydrolase (EC 3.5.4.9), encoded by ERR2221217.contigs.RAST.CDS.1931 or (ERR2221217.contigs.RAST.CDS.2717 and ERR2221217.contigs.RAST.CDS.2717). Rhea 23703; KEGG R01655; MetaNetX MNXR101748.
- 5-formyltetrahydrofolate(2-) + ATP => ADP + 5,10-Methenyltetrahydrofolate + phosphate in the cytosol. 5-Formethyltetrahydrofolate Cyclo-Ligase (EC 6.3.3.2), encoded by ERR2221217.contigs.RAST.CDS.2042. Rhea 10491; KEGG R02301; MetaNetX MNXR99668.
- 5,10-Methylenetetrahydrofolate + NADP+ <=> 5,10-Methenyltetrahydrofolate + NADPH in the cytosol. Methylenetetrahydrofolate Dehydrogenase (NADP) (EC 1.5.1.5), encoded by ERR2221217.contigs.RAST.CDS.2717 and ERR2221217.contigs.RAST.CDS.2717. Rhea 22815; KEGG R01220; MetaNetX MNXR101749.